Path2Models BMID000000141305: Reactions with no subsystem
Organism: Laccaria bicolor (strain S238N-H82 / ATCC MYA-4686)
22 reactions and 36 genes.

- H(+) + thioredoxin + trioxidosulfanidosulfate(1-) + O-acetyl-L-serine zwitterion ⇌ thioredoxin disulfide + acetate + L-cysteine zwitterion + HSO(3)(-) in the intracellular. O3-acetyl-L-serine:thiosulfate 2-amino-2-carboxyethyltransferase (reducing, L-cysteine-forming) (EC 2.5.1.47, 2.5.1.49, 4.2.99.8), encoded by LACBIDRAFT_246677 or LACBIDRAFT_246912 or LACBIDRAFT_309878.
- citrate ⇌ acetate + oxaloacetate in the intracellular. citrate oxaloacetate-lyase (forming acetate from the pro-S carboxymethyl group of citrate) (EC 4.1.3.6), encoded by LACBIDRAFT_188044 or LACBIDRAFT_297019 or LACBIDRAFT_299612 or LACBIDRAFT_387122.
- H(+) + succinate(2-) + cystathionine ⇌ L-cysteine zwitterion + O-succinyl-L-homoserinate(1-) in the intracellular. R02508 (EC 2.5.1.48), encoded by LACBIDRAFT_235424.
- CoA + ATP + 3-hydroxypropanoate ⇌ 3-hydroxypropanoyl-CoA(4-) + ADP + phosphate in the intracellular. R03157 (EC 3.1.2.4, 6.2.1.-), encoded by LACBIDRAFT_292320.
- pyruvate + 2-Hydroxyethyl-ThPP ⇌ H(+) + 2-acetyllactate + Thiamine diphosphate in the intracellular. 2-Acetolactate pyruvate-lyase (carboxylating) (EC 2.2.1.6), encoded by LACBIDRAFT_184682 or LACBIDRAFT_191581.
- 2 H2O + formaldehyde ⇌ methanol + hydrogen peroxide in the intracellular. methanol:hydrogen-peroxide oxidoreductase (EC 1.11.1.21, 1.11.1.6, 1.11.1.7), encoded by LbCAT [LACBIDRAFT_123238].
- H(+) + 3-methyl-2-oxobutanoate + Enzyme N6-(lipoyl)lysine ⇌ CO(2) + [Dihydrolipoyllysine-residue (2-methylpropanoyl)transferase] S-(2-methylpropanoyl)dihydrolipoyllysine in the intracellular. 3-methyl-2-oxobutanoate:[dihydrolipoyllysine-residue (2-methylpropanoyl)transferase] lipoyllysine 2-oxidoreductase (decarboxylating, acceptor-2-methylpropanoylating) (EC 1.2.4.4), encoded by LACBIDRAFT_230442 or LACBIDRAFT_319398.
- H(+) + (S)-3-methyl-2-oxovalerate + Enzyme N6-(lipoyl)lysine ⇌ CO(2) + [Dihydrolipoyllysine-residue (2-methylpropanoyl)transferase] S-(2-methylbutanoyl)dihydrolipoyllysine in the intracellular. (S)-3-Methyl-2-oxopentanoate:[dihydrolipoyllysine-residue (2-methylpropanoyl)transferase] lipoyllysine 2-oxidoreductase (decarboxylating, acceptor-2-methylpropanoylating) (EC 1.2.4.4), encoded by LACBIDRAFT_230442 or LACBIDRAFT_319398.
- H(+) + 4-methyl-2-oxopentanoate + Enzyme N6-(lipoyl)lysine ⇌ CO(2) + [Dihydrolipoyllysine-residue (2-methylpropanoyl)transferase] S-(3-methylbutanoyl)dihydrolipoyllysine in the intracellular. 4-methyl-2-oxopentanoate:[dihydrolipoyllysine-residue (2-methylpropanoyl)transferase] lipoyllysine 2-oxidoreductase (decarboxylating, acceptor-2-methylpropanoylating) (EC 1.2.4.4), encoded by LACBIDRAFT_230442 or LACBIDRAFT_319398.
- CoA + pyruvate + NAD(+) ⇌ NADH(2-) + CO(2) + acetyl-CoA(4-) in the intracellular. pyruvate:NAD+ 2-oxidoreductase (CoA-acetylating) (EC 1.2.1.-, 1.2.1.51, 1.2.4.1, 1.8.1.4, 2.3.1.12), encoded by LACBIDRAFT_182385 or LACBIDRAFT_188842 or LACBIDRAFT_298422 or LACBIDRAFT_378984.
- acetyl-CoA(4-) + Carboxybiotin-carboxyl-carrier protein ⇌ malonyl-CoA(5-) + Holo-[carboxylase] in the intracellular. Acetyl-CoA:carbon-dioxide ligase (ADP-forming) (EC 6.4.1.2), encoded by ACC1 [LACBIDRAFT_187554].
- ATP + bicarbonate + Holo-[carboxylase] ⇌ Carboxybiotin-carboxyl-carrier protein + ADP + phosphate in the intracellular. biotin-carboxyl-carrier-protein:carbon-dioxide ligase (ADP-forming) (EC 6.3.4.14), encoded by ACC1 [LACBIDRAFT_187554].
- CoA + 2-oxoglutarate + NAD(+) ⇌ NADH(2-) + CO(2) + succinyl-CoA(5-) in the intracellular. 2-Oxoglutarate dehydrogenase complex (EC 1.2.1.52, 1.2.4.2, 1.8.1.4, 2.3.1.61), encoded by LACBIDRAFT_182385 or LACBIDRAFT_245492 or LACBIDRAFT_384857.
- 2 H(+) + 2-oxoglutarate + Enzyme N6-(lipoyl)lysine ⇌ CO(2) + [Dihydrolipoyllysine-residue succinyltransferase] S-succinyldihydrolipoyllysine in the intracellular. 2-oxoglutarate:[dihydrolipoyllysine-residue succinyltransferase]-lipoyllysine 2-oxidoreductase (decarboxylating, acceptor-succinylating) (EC 1.2.4.2), encoded by LACBIDRAFT_182385 or LACBIDRAFT_245492 or LACBIDRAFT_384857.
- H(+) + oxalo-glutarate ⇌ CO(2) + 2-oxoadipate(2-) in the intracellular. (1R,2S)-1-hydroxybutane-1,2,4-tricarboxylate:NAD+ oxidoreductase (decarboxylating) (EC 1.1.1.87), encoded by LACBIDRAFT_229977.
- NAD(+) + (2R,3S)-3-isopropylmalate(2-) ⇌ NADH(2-) + CO(2) + 4-methyl-2-oxopentanoate in the intracellular. RXN-13158.c (EC 1.1.1.85), encoded by LACBIDRAFT_231016.
- H2O + prop-2-ynal + NAD(+) ⇌ 2 H(+) + NADH(2-) + propynoate in the intracellular. 2-Propyn-1-al:NAD+ oxidoreductase (EC 1.2.1.3), encoded by LACBIDRAFT_188764 or LACBIDRAFT_191009 or LACBIDRAFT_248281 or LACBIDRAFT_256254.
- H(+) + NADH(2-) + oxalo-glutarate ⇌ NAD(+) + (1R,2S)-homoisocitrate in the intracellular. (1R,2S)-1-hydroxybutane-1,2,4-tricarboxylate:NAD+ oxidoreductase (decarboxylating) (EC 1.1.1.155, 1.1.1.87), encoded by LACBIDRAFT_229977.
- isocitrate(3-) ⇌ citrate in the intracellular. citrate hydroxymutase (EC 4.2.1.3), encoded by LACBIDRAFT_189452 or LACBIDRAFT_243371.
- AH2 + fumarate(2-) ⇌ succinate(2-) + an oxidized electron acceptor in the intracellular. succinate:acceptor oxidoreductase (EC 1.3.99.1), encoded by LACBIDRAFT_182791 or LACBIDRAFT_188373 or LACBIDRAFT_189604 or LACBIDRAFT_247971 or LACBIDRAFT_249103 or LACBIDRAFT_295137.
- (2S)-2-isopropylmalate(2-) ⇌ (2R,3S)-3-isopropylmalate(2-) in the intracellular. 3-isopropylmalate dehydratase (EC 4.2.1.33), encoded by LACBIDRAFT_292982.
- glycine + L-tyrosine zwitterion + L-aspartate(1-) + L-lysinium(1+) + L-threonine zwitterion + L-isoleucine zwitterion + L-leucine zwitterion + L-valine zwitterion + L-argininium(1+) + L-asparagine zwitterion + glutamate(1-) + L-glutamine zwitterion + L-proline + L-histidine zwitterion + L-alanine zwitterion + L-serine + L-cysteine zwitterion + L-methionine zwitterion + L-phenylalanine + L-tryptophan zwitterion + AMP + GMP(3-) + CMP + UMP(2-) + dAMP + dGMP(2-) + dCMP(2-) + dTMP + glycogen + ATP → ADP + phosphate + biomass in the biomass. BIOMASS_REACTION, no gene assigned.